Pabpc1l
Organism: Rattus norvegicus (translated from human by orthology)
Evidence: text mining, prediction, high-throughput screens or automatic expansion of pathway diagrams; not curated as such by hand
Identifier: D3ZAS7

Text-mined or predicted regulation:
1. Transcription factors without a cited paper, each regulates transcription of Pabpc1l: A0A8I5ZMQ8, Egr1, Ets1, Gata3, Prdm14, Tfap2c [PAZAR, DoRothEA confidence D]